Organism: Paraburkholderia humisilvae. Proteins placed by automatic annotation (unreviewed entries).

Sub-pathway: chorismate from D-erythrose 4-phosphate and phosphoenolpyruvate
Step 1 of 7: 3-deoxy-7-phosphoheptulonate synthase (EC 2.5.1.54). Genes: aroG_1 (LMG29542_02802, A0A6J5DSB4), aroG_2 (LMG29542_06204, A0A6J5EXR2)
  D-erythrose 4-phosphate + phosphoenolpyruvate + H2O = 7-phospho-2-dehydro-3-deoxy-D-arabino-heptonate + phosphate [RHEA:14717]
Step 2 of 7: 3-dehydroquinate synthase (EC 4.2.3.4). Genes: aroB (LMG29542_03546, A0A6J5DZ08)
  7-phospho-2-dehydro-3-deoxy-D-arabino-heptonate = 3-dehydroquinate + phosphate [RHEA:21968]
Step 3 of 7: 3-dehydroquinate dehydratase (EC 4.2.1.10). Genes: aroQ1 (LMG29542_04651, A0A6J5EAU6)
  3-dehydroquinate = 3-dehydroshikimate + H2O [RHEA:21096]
Step 5 of 7: shikimate kinase (EC 2.7.1.71). Genes: aroK (LMG29542_03545, A0A6J5E0Q5)
  shikimate + ATP = 3-phosphoshikimate + ADP + H(+) [RHEA:13121]
Step 6 of 7: 3-phosphoshikimate 1-carboxyvinyltransferase (EC 2.5.1.19). Genes: aroA (LMG29542_05203, A0A6J5EGJ0)
  3-phosphoshikimate + phosphoenolpyruvate = 5-O-(1-carboxyvinyl)-3-phosphoshikimate + phosphate [RHEA:21256]
Step 7 of 7: chorismate synthase (EC 4.2.3.5). Genes: aroC (LMG29542_04749, A0A6J5EFL0)
  5-O-(1-carboxyvinyl)-3-phosphoshikimate = chorismate + phosphate [RHEA:21020]

Pathway: chorismate biosynthesis (metabolic intermediate biosynthesis) in Paraburkholderia humisilvae.
